PlantSEED subsystem: Detoxification

Organism: Phaseolus vulgaris. PlantSEED functional roles with their genes and reactions; genes were assigned by protein similarity to curated Arabidopsis enzymes.

Catalase (EC 1.11.1.6)
  genes: Phvul.001G001000.1, Phvul.009G011100.1
  2 H2O2 => 2 H2O + O2

Class: Other

MetaCyc pathways covered: superoxide radicals degradation